A KEGG organism pathway
Organism: Macaca nemestrina (pig-tailed macaque) (Eukaryotes > Animals > Mammals > Primates)
Genes are placed on KEGG's reference pathway by orthology. The organism may not use every step.

[Interactions and regulation (reference wiring, genes placed by orthology)]
* CD80/CD86 activates CD28 and CTLA4.
* VEGFA activates FLT1.
* ANGPT1 binds TEK.
* 105467354 [MHC2] group (105467354 [MHC2], 105467356 [MHC2], 105467357 [MHC2], 105467361 [MHC2], 105470432 [MHC2], 105470433 [MHC2], 105474413 [MHC2], 105474415 [MHC2], 105474416 [MHC2], 105474417 [MHC2], 105474426 [MHC2], 105474428 [MHC2], 105474430 [MHC2], 105474433 [MHC2], 105474435 [MHC2], 105474436 [MHC2], 105474570 [MHC2]) activates 105471202 [TRBV].
* ITGAL/ITGB2 binds ICAM1.
* TLR2/TLR4 indirectly activates JUN/FOS.
* TNFSF11 activates TNFRSF11A.

[Genes]
* 105472818: cathepsin L1 isoform X1 [K01365; EC 3.4.22.15]
* 105486719: LOW QUALITY PROTEIN: cathepsin L1-like [K01365; EC 3.4.22.15]
* CTSL (105498780): cathepsin L1 [K01365; EC 3.4.22.15]
* 105498781: LOW QUALITY PROTEIN: putative inactive cathepsin L-like protein CTSL3P [K01365; EC 3.4.22.15]
* CTSK (105497819): cathepsin K isoform X1 [K01371; EC 3.4.22.38]
* MMP1 (105493708): interstitial collagenase [K01388; EC 3.4.24.7]
* MMP3 (105493711): stromelysin-1 [K01394; EC 3.4.24.17]
* ATP6V1H (105482300): V-type proton ATPase subunit H isoform X1 [K02144]
* ATP6V1A (105470428): V-type proton ATPase catalytic subunit A [K02145; EC 7.1.2.2]
* 105477226: LOW QUALITY PROTEIN: V-type proton ATPase catalytic subunit A-like [K02145; EC 7.1.2.2]
* ATP6V0D2 (105477373): LOW QUALITY PROTEIN: V-type proton ATPase subunit d 2 [K02146]
* ATP6V0D1 (105491422): V-type proton ATPase subunit d 1 [K02146]
* ATP6V1B1 (105465235): V-type proton ATPase subunit B, kidney isoform [K02147]
* ATP6V1B2 (105482118): V-type proton ATPase subunit B, brain isoform [K02147]
* ATP6V1C1 (105476022): V-type proton ATPase subunit C 1 [K02148]
* ATP6V1C2 (105486488): V-type proton ATPase subunit C 2 isoform X1 [K02148]
* ATP6V1D (105472859): V-type proton ATPase subunit D [K02149]
* ATP6V1E2 (105464966): V-type proton ATPase subunit E 2 [K02150]
* ATP6V1E1 (105480754): V-type proton ATPase subunit E 1 [K02150]
* ATP6V1F (105471421): V-type H+-transporting ATPase subunit F [K02151]
* ATP6V1G3 (105484672): V-type proton ATPase subunit G 3 [K02152]
* ATP6V1G1 (105487083): V-type proton ATPase subunit G 1 [K02152]
* ATP6V1G2 (105497639): V-type proton ATPase subunit G 2 [K02152]
* ATP6V0E2 (105474872): V-type proton ATPase subunit e 2 isoform X1 [K02153]
* ATP6V0E1 (105480885): V-type proton ATPase subunit e 1 [K02153]
* TCIRG1 (105469701): V-type proton ATPase 116 kDa subunit a isoform X1 [K02154]
* ATP6V0A4 (105471305): V-type proton ATPase 116 kDa subunit a [K02154]
* ATP6V0A1 (105472412): LOW QUALITY PROTEIN: V-type proton ATPase 116 kDa subunit a [K02154]
* ATP6V0A2 (105493880): V-type proton ATPase 116 kDa subunit a isoform X1 [K02154]
* ATP6V0C (105485794): V-type proton ATPase 16 kDa proteolipid subunit [K02155]
* 105489600: V-type H+-transporting ATPase 16kDa proteolipid subunit [K02155]
* TNF (105497642): tumor necrosis factor isoform X2 [K03156]
* LTB (105497638): lymphotoxin beta (TNF superfamily, member 3) [K03157]
* ATP6V0B (105494897): V-type proton ATPase 21 kDa proteolipid subunit isoform X1 [K03661]
* ATP6AP1 (105467954): V-type proton ATPase subunit S1 [K03662]
* FOS (105495778): proto-oncogene c-Fos [K04379]
* IL1A (105471785): interleukin-1 alpha [K04383]
* JUN (105495146): transcription factor AP-1 [K04448]
* IL1B (105471787): interleukin-1 beta [K04519]
* IFNG (105473416): interferon gamma isoform X1 [K04687]
* FLT1 (105490192): vascular endothelial growth factor receptor 1 isoform X1 [K05096; EC 2.7.10.1]
* TEK (105493864): angiopoietin-1 receptor isoform X1 [K05121; EC 2.7.10.1]
* TNFRSF11A (105477014): tumor necrosis factor receptor superfamily member 11A [K05147]
* PTH (105486912): parathyroid hormone [K05261]
* IL6 (105475680): interleukin-6 isoform X1 [K05405]
* 105468574: C-C motif chemokine 3-like [K05408]
* CCL3 (105485104): C-C motif chemokine 3 [K05408]
* CD80 (105470340): CD80 antigen [K05412]
* CD86 (105470293): T-lymphocyte activation antigen CD86 isoform X2 [K05413]
* IL11 (105488173): interleukin 11 [K05417]
* IL23A (105474145): interleukin 23 subunit alpha [K05426]
* CSF2 (105467187): granulocyte-macrophage colony-stimulating factor [K05427]
* IL15 (105493292): interleukin 15 [K05433]
* VEGFA (105489557): vascular endothelial growth factor A isoform X1 [K05448]
* CSF1 (105479257): macrophage colony-stimulating factor 1 isoform X1 [K05453]
* ANGPT1 (105475992): angiopoietin-1 isoform X1 [K05465]
* TNFSF11 (105491723): tumor necrosis factor ligand superfamily member 11 isoform X1 [K05473]
* TNFSF13 (105473582): tumor necrosis factor ligand superfamily member 13 [K05475]
* TNFSF13B (105485318): tumor necrosis factor ligand superfamily member 13B [K05476]
* IL18 (105493609): interleukin-18 [K05482]
* IL17A (105490870): interleukin 17A [K05489]
* 105471157: growth-regulated alpha protein-like [K05505]
* 105477292: uncharacterized protein LOC105477292 [K05505]
* CXCL1 (105477297): growth-regulated alpha protein [K05505]
* 105477387: C-X-C motif chemokine 3-like [K05505]
* ITGAL (105483005): LOW QUALITY PROTEIN: integrin alpha-L [K05718]
* ITGB2 (105472505): integrin beta-2 isoform X1 [K06464]
* CD28 (105468057): CD28 molecule precursor [K06470]
* ICAM1 (105476548): intercellular adhesion molecule 1 [K06490]
* CTLA4 (105468054): cytotoxic T-lymphocyte-associated protein 4 [K06538]
* 105467354: HLA class II histocompatibility antigen, DRB1-9 beta chain precursor [K06752]
* 105467356: HLA class II histocompatibility antigen, DRB1-11 beta chain precursor [K06752]
* 105467357: mamu class II histocompatibility antigen, DR alpha chain precursor [K06752]
* 105467361: HLA class II histocompatibility antigen, DRB1-1 beta chain-like [K06752]
* 105470432: HLA class II histocompatibility antigen, DQ alpha 1 chain precursor [K06752]
* 105470433: HLA class II histocompatibility antigen, DQ beta 1 chain precursor [K06752]
* 105474413: HLA class II histocompatibility antigen, DRB1-11 beta chain [K06752]
* 105474415: HLA class II histocompatibility antigen, DQ alpha 1 chain [K06752]
* 105474416: HLA class II histocompatibility antigen, DQ beta 1 chain [K06752]
* 105474417: HLA class II histocompatibility antigen, DO beta chain [K06752]
* 105474426: HLA class II histocompatibility antigen, DM beta chain isoform X1 [K06752]
* 105474428: HLA class II histocompatibility antigen, DM alpha chain isoform X1 [K06752]
* 105474430: HLA class II histocompatibility antigen, DO alpha chain isoform X1 [K06752]
* 105474433: HLA class II histocompatibility antigen, DP beta 1 chain [K06752]
* 105474435: HLA class II histocompatibility antigen, DP alpha 1 chain precursor [K06752]
* 105474436: HLA class II histocompatibility antigen, DP beta 1 chain-like isoform X1 [K06752]
* 105474570: HLA class II histocompatibility antigen, DRB1-1 beta chain-like [K06752]
* 105489886: immunoglobulin heavy variable 4-4 [K06856]
* CXCL8 (105477300): interleukin-8 precursor [K10030]
* CXCL12 (105486587): stromal cell-derived factor 1 isoform X1 [K10031]
* TLR2 (105463507): toll-like receptor 2 [K10159]
* TLR4 (105487117): toll-like receptor 4 precursor [K10160]
* 105471202: LOW QUALITY PROTEIN: uncharacterized protein LOC105471202 [K10785]
* CCL5 (105485120): C-C motif chemokine 5 [K12499]
* TGFB1 (105495300): transforming growth factor beta-1 [K13375]
* TGFB2 (105493507): transforming growth factor beta-2 isoform X1 [K13376]
* TGFB3 (105495762): transforming growth factor beta-3 [K13377]
* ACP5 (105471188): tartrate-resistant acid phosphatase type 5 [K14379; EC 3.1.3.2]
* CCL2 (105485162): C-C motif chemokine 2 precursor [K14624]
* CCL20 (105473970): C-C motif chemokine 20 [K14625]

This pathway is Rheumatoid arthritis - Macaca nemestrina (pig-tailed macaque).
KEGG pathway mni05323
Class: Human Diseases > Immune disease
